Prostaglandin biosynthesis in Drosophila pseudoobscura pseudoobscura

Class: Lipid metabolism. Proteins placed by automatic annotation (unreviewed entries).

Other members. Genes: Su(P) (Q29D53)
